L-lysine biosynthesis via DAP pathway in Hoylesella buccalis ATCC 35310

Class: Amino-acid biosynthesis. Proteins placed by automatic annotation (unreviewed entries).

Sub-pathway: (S)-tetrahydrodipicolinate from L-aspartate
Step 1 of 4: aspartate kinase (EC 2.7.2.4). Genes: HMPREF0650_0748 (D1W583)
  L-aspartate + ATP = 4-phospho-L-aspartate + ADP [RHEA:23776]
Step 1 of 4: aspartate kinase (EC 2.7.2.4); homoserine dehydrogenase (EC 1.1.1.3). Genes: HMPREF0650_1800 (D1W2I1)
  L-aspartate + ATP = 4-phospho-L-aspartate + ADP [RHEA:23776]
  L-homoserine + NAD(+) = L-aspartate 4-semialdehyde + NADH + H(+) [RHEA:15757]
  L-homoserine + NADP(+) = L-aspartate 4-semialdehyde + NADPH + H(+) [RHEA:15761]
Step 2 of 4: aspartate-semialdehyde dehydrogenase (EC 1.2.1.11). Genes: asd (HMPREF0650_1712, D1W5R3)
  L-aspartate 4-semialdehyde + phosphate + NADP(+) = 4-phospho-L-aspartate + NADPH + H(+) [RHEA:24284]
Step 3 of 4: 4-hydroxy-tetrahydrodipicolinate synthase (EC 4.3.3.7). Genes: dapA (HMPREF0650_2172, D1W4U4)
  L-aspartate 4-semialdehyde + pyruvate = (2S,4S)-4-hydroxy-2,3,4,5-tetrahydrodipicolinate + H2O + H(+) [RHEA:34171]

Sub-pathway: DL-2,6-diaminopimelate from (S)-tetrahydrodipicolinate
Step 1 of 1: diaminopimelate dehydrogenase (EC 1.4.1.16). Genes: HMPREF0650_1842 (D1W6K0)
  meso-2,6-diaminopimelate + NADP(+) + H2O = (S)-2-amino-6-oxoheptanedioate + NH4(+) + NADPH + H(+) [RHEA:13561]

Sub-pathway: L-lysine from DL-2,6-diaminopimelate
Step 1 of 1: diaminopimelate decarboxylase (EC 4.1.1.20). Genes: lysA (HMPREF0650_0749, D1W584)
  meso-2,6-diaminopimelate + H(+) = L-lysine + CO2 [RHEA:15101]
